A KEGG organism pathway
Organism: Clostridiales bacterium FE2010 (Prokaryotes > Bacteria > Clostridia > unclassified Eubacteriales)
The steps and any description are KEGG's general ones. This genome's genes are matched to them by orthology.
Only part of this genome's gene assignments is listed here.

[Reactions]
Phosphatidate => CDP-diacylglycerol. CTP + Phosphatidate <=> Diphosphate + CDP-diacylglycerol (R01799, EC 2.7.7.41). Catalysed by phosphatidate cytidylyltransferase: JS518_10435.
1,2-Diacyl-sn-glycerol => Phosphatidate. ATP + 1,2-Diacyl-sn-glycerol <=> ADP + Phosphatidate (R02240, EC 2.7.1.107). Catalysed by diacylglycerol kinase (ATP): JS518_01940.
sn-Glycerol 3-phosphate <=> Glycerone phosphate. sn-Glycerol 3-phosphate + NAD+ <=> Glycerone phosphate + NADH + H+ (R00842, EC 1.1.1.94). Catalysed by glycerol-3-phosphate dehydrogenase (NAD(P)+): JS518_04410.
1-Acyl-sn-glycerol 3-phosphate => Phosphatidate. Phosphatidate + CoA <=> 1-Acyl-sn-glycerol 3-phosphate + Acyl-CoA (R02241, EC 2.3.1.51). Catalysed by 1-acyl-sn-glycerol-3-phosphate acyltransferase: JS518_08000.
sn-Glycerol 3-phosphate <=> Glycerone phosphate. sn-Glycerol 3-phosphate + NADP+ <=> Glycerone phosphate + NADPH + H+ (R00844, EC 1.1.1.94). Catalysed by glycerol-3-phosphate dehydrogenase (NAD(P)+): JS518_04410.
sn-Glycerol 3-phosphate <=> Glycerone phosphate. sn-Glycerol 3-phosphate + FAD <=> Glycerone phosphate + FADH2 (R00848, EC 1.1.5.3). Catalysed by glycerol-3-phosphate dehydrogenase: JS518_05200.
sn-Glycerol 3-phosphate => 1-Acyl-sn-glycerol 3-phosphate. Acyl phosphate + sn-Glycerol 3-phosphate <=> 1-Acyl-sn-glycerol 3-phosphate + Orthophosphate (R12241, EC 2.3.1.275). Catalysed by acyl phosphate:glycerol-3-phosphate acyltransferase: plsY (JS518_04885).
CDP-diacylglycerol => Phosphatidylglycerophosphate. CDP-diacylglycerol + sn-Glycerol 3-phosphate <=> CMP + Phosphatidylglycerophosphate (R01801, EC 2.7.8.5). Catalysed by CDP-diacylglycerol---glycerol-3-phosphate 3-phosphatidyltransferase: pgsA (JS518_12490).
CDP-diacylglycerol + Phosphatidylglycerol => Cardiolipin. Phosphatidylglycerol + CDP-diacylglycerol <=> Cardiolipin + CMP (R02030, EC 2.7.8.41). Catalysed by cardiolipin synthase (CMP-forming): pgsA (JS518_11890).

[Other genes on the map]
JS518_04555: alpha/beta hydrolase [K01048; EC 3.1.1.5]

This pathway is Glycerophospholipid metabolism - Clostridiales bacterium FE2010.
KEGG pathway cbaf00564
Class: Metabolism > Lipid metabolism
